Selenocysteinyl-tRNA(Sec) biosynthesis in Methylosinus trichosporium OB3b

Class: Aminoacyl-tRNA biosynthesis. Proteins placed by automatic annotation (unreviewed entries).

Sub-pathway: L-seryl-tRNA(Sec) from L-serine and tRNA(Sec)
Step 1 of 1: serine--tRNA ligase (EC 6.1.1.11). Genes: serS (CQW49_02195, A0A2D2CVZ3)
  tRNA(Ser) + L-serine + ATP = L-seryl-tRNA(Ser) + AMP + diphosphate + H(+) [RHEA:12292]
  tRNA(Sec) + L-serine + ATP = L-seryl-tRNA(Sec) + AMP + diphosphate + H(+) [RHEA:42580]
